Nitrotoluene degradation - Methanobacterium paludis
KEGG pathway mew00633
Organism: Methanobacterium paludis (Prokaryotes > Archaea > Methanobacteriota > Methanobacterium)
Projected from a reference pathway through KEGG orthologs, so not all of it need apply to this organism.
Class: Metabolism > Xenobiotics biodegradation and metabolism

[Reactions]
- 2,4-Diamino-6-nitrotoluene <=> 2,4-Diamino-6-hydroxylaminotoluene (R08034, EC 1.2.7.1). Catalysed by pyruvate ferredoxin oxidoreductase alpha subunit: MSWAN_1907; pyruvate ferredoxin oxidoreductase beta subunit: MSWAN_1908; pyruvate ferredoxin oxidoreductase delta subunit: MSWAN_1906; pyruvate ferredoxin oxidoreductase gamma subunit: MSWAN_1905; anaerobic carbon-monoxide dehydrogenase iron sulfur subunit: MSWAN_1909, MSWAN_1910.
